# Cobalamin transport and metabolism - Methyloversatilis sp. RAC08
KEGG pathway metr04980
Organism: Methyloversatilis sp. RAC08 (Prokaryotes > Bacteria > Betaproteobacteria > Methyloversatilis)
Projected from a reference pathway through KEGG orthologs, so not all of it need apply to this organism.
Class: Organismal Systems > Digestive system

[Interactions and regulation (reference wiring, genes placed by orthology)]
- BSY238_2866 [MMAB] activates Cob(II)alamin by binding.
- Cobamide coenzyme activates BSY238_1976 [MUT].
- Cobamide coenzyme binds BSY238_1977 [MMAA].
- BSY238_1977 [MMAA] binds BSY238_1976 [MUT].

[Genes]
- BSY238_2866: cob(I)alamin adenosyltransferase [K00798; EC 2.5.1.17]
- BSY238_1977: LAO/AO transport system ATPase [K07588; EC 3.6.5.-]
- BSY238_1976: hypothetical protein [K01847; EC 5.4.99.2]
- metH (BSY238_2021): methionine synthase [K00548; EC 2.1.1.13]
